Proline degradation in Halodesulfurarchaeum formicicum HTSR1

Genome GCF_001767315.1 (Euryarchaeota); 1 of 2 orthologous groups present.

- AdhE, Succinate-semialdehyde dehydrogenase (COG1012; EC 1.2.1.16): HTSR_RS01060 (WP_083258769.1, 504 aa), HTSR_RS07325 (WP_070365348.1, 521 aa)
Not found in this genome: PutA (COG0506)
